Organism: Thermoclostridium stercorarium sub stercorarium DSM 8532, genome GCF_000331995.1 (Clostridia); 9 of 18 orthologous groups of one pathway present.

- GldA, Glycerol dehydrogenase (COG0371; EC 1.1.1.6): CST_RS07225 (WP_015359203.1, 456 aa), CST_RS07725 (WP_015359307.1, 450 aa), CST_RS07740 (WP_015359310.1, 456 aa)
- LldD, Isopentenyl-diphosphate delta-isomerase (COG1304; EC 5.3.3.2): CST_RS05380 (WP_015358830.1, 497 aa)
- Dxr, 1-deoxy-D-xylulose 5-phosphate reductoisomerase (COG0743; EC 1.1.1.267): CST_RS06760 (WP_015359105.1, 399 aa)
- IspA, Geranylgeranyl pyrophosphate synthase (COG0142; EC 2.5.1.10): CST_RS10525 (WP_015359888.1, 298 aa), CST_RS12150 (WP_015360225.1, 297 aa)
- IspD, 2-C-methyl-D-erythritol 4-phosphate cytidylyltransferase (COG1211; EC 2.7.7.60): CST_RS00725 (WP_015357880.1, 241 aa), CST_RS01275 (WP_015357996.1, 237 aa)
- IspE, 4-diphosphocytidyl-2-C-methyl-D-erythritol 2-phosphate synthase (COG1947; EC 2.7.1.148): CST_RS00575 (WP_015357851.1, 319 aa)
- IspF, 2-C-methyl-D-erythritol 2,4-cyclodiphosphate synthase (COG0245; EC 4.6.1.12): CST_RS10780 (WP_015359940.1, 157 aa)
- IspG, 4-hydroxy-3-methylbut-2-enyl diphosphate synthase IspG/GcpE (COG0821; EC 1.17.7.1;EC 1.17.7.3): CST_RS06750 (WP_015359103.1, 353 aa)
- IspH, 4-Hydroxy-3-methylbut-2-enyl diphosphate reductase IspH (COG0761; EC 1.17.7.4): CST_RS07120 (WP_015359181.1, 678 aa)
Not found in this genome: GlpA (COG0578), GpsA (COG0240), DAK1 (COG2376), PksG (COG3425), HMG1 (COG1257), ERG12 (COG1577), ERG8 (COG3890), MVD1 (COG3407), Idi (COG1443)

Pathway or system: Isoprenoid biosynthesis.
